CTP biosynthesis via salvage pathway in Arenibacter aquaticus

Class: Pyrimidine metabolism. Proteins placed by automatic annotation (unreviewed entries).

Sub-pathway: CTP from cytidine
Step 1 of 3: uridine/cytidine kinase (EC 2.7.1.48). Genes: EHW67_10690 (A0A3S0CNB3)
  uridine + ATP = UMP + ADP + H(+) [RHEA:16825]
  cytidine + ATP = CMP + ADP + H(+) [RHEA:24674]
